Chromatin organisation > nucleosome remodeling > other chromatin remodeling activities
Oryza alta, MapMan bin assignment (PLAZA 5.0)

Identifier: 12.4.8
Parent bin: Chromatin organisation > nucleosome remodeling
Child terms with annotated genes: Chromatin organisation > nucleosome remodeling > other chromatin remodeling activities > Rad54-like group (4); Chromatin organisation > nucleosome remodeling > other chromatin remodeling activities > SSO1653-like group (10); Chromatin organisation > nucleosome remodeling > other chromatin remodeling activities > Rad5/16-like group (13); Chromatin organisation > nucleosome remodeling > other chromatin remodeling activities > SMARCAL1-like group (3)

Chromatin organisation > nucleosome remodeling > other chromatin remodeling activities > Rad54-like group (4):
- GWHGAZTO061213
- GWHGAZTO072555
- GWHGAZTO020942
- GWHGAZTO008850

Chromatin organisation > nucleosome remodeling > other chromatin remodeling activities > SSO1653-like group (10):
GWHGAZTO006953, GWHGAZTO024997, GWHGAZTO041611, GWHGAZTO046252, GWHGAZTO046253, GWHGAZTO052922, GWHGAZTO059288, GWHGAZTO068403, GWHGAZTO081232, GWHGAZTO093073

Chromatin organisation > nucleosome remodeling > other chromatin remodeling activities > Rad5/16-like group (13):
GWHGAZTO005355, GWHGAZTO018784, GWHGAZTO028049, GWHGAZTO044134, GWHGAZTO045291, GWHGAZTO045612, GWHGAZTO046900, GWHGAZTO057701, GWHGAZTO070406, GWHGAZTO077920, GWHGAZTO091639, GWHGAZTO092797, GWHGAZTO093775

Chromatin organisation > nucleosome remodeling > other chromatin remodeling activities > SMARCAL1-like group (3):
- GWHGAZTO045206
- GWHGAZTO092403
- GWHGAZTO092731
